One subsystem of Gut microbiome atlas model msp_0755c, a genome-scale metabolic model of unclassified Clostridiales 5 (metagenomic species pangenome msp_0755c): 3 reactions.
The model file names no subsystems; reactions are grouped by the subsystem or pathway that their identifiers have in BiGG, VMH, KEGG or MetaCyc, so a group may be only a fragment of its pathway.

1. (S)-3-Hydroxybutanoyl-CoA hydro-lyase, EC 4.2.1.17
   (S)-3-Hydroxybutyryl-CoA <-> H2O + Crotonyl-CoA  (cytosol)

2. primary_alcohol:NAD+ oxidoreductase, EC 1.1.1.1, 1.1.1.71
   NADH + H+ + RCHO -> NAD + 1-Alcohol  (cytosol)

3. Rubredoxin:NAD+ oxidoreductase, EC 1.18.1.1, 1.18.1.4
   NAD + Reduced rubredoxin <-> NADH + H+ + Oxidized rubredoxin  (cytosol)

Subsystem: Fatty Acid Degradation